A KEGG organism pathway
Organism: Ctenocephalides felis (cat flea) (Eukaryotes > Animals > Insects > other Insecta)
Derived from the reference map by orthology, which does not show that the pathway is active here.

[Reaction sequence 1]
Step 1: L-Leucine <=> 4-Methyl-2-oxopentanoate. L-Leucine + 2-Oxoglutarate <=> 4-Methyl-2-oxopentanoate + L-Glutamate (R01090, EC 2.6.1.42). Catalysed by branched-chain amino acid aminotransferase: 113367233.
Step 2: 4-Methyl-2-oxopentanoate + Enzyme N6-(lipoyl)lysine => [Dihydrolipoyllysine-residue (2-methylpropanoyl)transferase] S-(3-methylbutanoyl)dihydrolipoyllysine. 4-Methyl-2-oxopentanoate + Thiamin diphosphate <=> 3-Methyl-1-hydroxybutyl-ThPP + CO2 (R07601, EC 1.2.4.4). Catalysed by 2-oxoisovalerate dehydrogenase E1 component subunit alpha: BckdhA (113378540); 2-oxoisovalerate dehydrogenase E1 component subunit beta: BckdhB (113384608). Then: 3-Methyl-1-hydroxybutyl-ThPP + Enzyme N6-(lipoyl)lysine <=> [Dihydrolipoyllysine-residue (2-methylpropanoyl)transferase] S-(3-methylbutanoyl)dihydrolipoyllysine + Thiamin diphosphate (R07602, EC 1.2.4.4). Catalysed by 2-oxoisovalerate dehydrogenase E1 component subunit alpha: BckdhA; 2-oxoisovalerate dehydrogenase E1 component subunit beta: BckdhB.
Step 3: [Dihydrolipoyllysine-residue (2-methylpropanoyl)transferase] S-(3-methylbutanoyl)dihydrolipoyllysine => 3-Methylbutanoyl-CoA + Enzyme N6-(dihydrolipoyl)lysine. 3-Methylbutanoyl-CoA + Enzyme N6-(dihydrolipoyl)lysine <=> CoA + [Dihydrolipoyllysine-residue (2-methylpropanoyl)transferase] S-(3-methylbutanoyl)dihydrolipoyllysine (R04097, EC 2.3.1.168). Catalysed by 2-oxoisovalerate dehydrogenase E2 component (dihydrolipoyl transacylase): 113374592, 113378731.
Step 4: Enzyme N6-(dihydrolipoyl)lysine => Enzyme N6-(lipoyl)lysine. Enzyme N6-(dihydrolipoyl)lysine + NAD+ <=> Enzyme N6-(lipoyl)lysine + NADH + H+ (R07618, EC 1.8.1.4). Catalysed by dihydrolipoyl dehydrogenase: 113376882.
Step 5: From the product of step 3: 3-Methylbutanoyl-CoA => 3-Methylcrotonyl-CoA. 3-Methylbutanoyl-CoA + FAD <=> 3-Methylcrotonyl-CoA + FADH2 (R04095, EC 1.3.8.4, 1.3.8.7). Catalysed by acyl-CoA dehydrogenase: Mcad (113378740); isovaleryl-CoA dehydrogenase: 113382793, 113382876.
Step 6: 3-Methylcrotonyl-CoA => 3-Methylglutaconyl-CoA. ATP + 3-Methylcrotonyl-CoA + HCO3- <=> ADP + Orthophosphate + 3-Methylglutaconyl-CoA (R04138, EC 6.4.1.4). Catalysed by 3-methylcrotonyl-CoA carboxylase alpha subunit: 113369943, 113369966, 113380261; 3-methylcrotonyl-CoA carboxylase beta subunit: 113384563, 113384990.
Step 7: 3-Methylglutaconyl-CoA <=> (S)-3-Hydroxy-3-methylglutaryl-CoA. (S)-3-Hydroxy-3-methylglutaryl-CoA <=> 3-Methylglutaconyl-CoA + H2O (R02085, EC 4.2.1.18). Catalysed by methylglutaconyl-CoA hydratase: 113364013, 113364016.
Step 8: (S)-3-Hydroxy-3-methylglutaryl-CoA => Acetoacetate. (S)-3-Hydroxy-3-methylglutaryl-CoA <=> Acetyl-CoA + Acetoacetate (R01360, EC 4.1.3.4). Catalysed by hydroxymethylglutaryl-CoA lyase: 113377515.

[Further reactions]
- 3-Methyl-2-oxobutanoic acid + Thiamin diphosphate => 2-Methyl-1-hydroxypropyl-ThPP. 3-Methyl-2-oxobutanoic acid + Thiamin diphosphate <=> 2-Methyl-1-hydroxypropyl-ThPP + CO2 (R07599, EC 1.2.4.4). Catalysed by 2-oxoisovalerate dehydrogenase E1 component subunit alpha: BckdhA; 2-oxoisovalerate dehydrogenase E1 component subunit beta: BckdhB.
- 2-Methyl-1-hydroxypropyl-ThPP + Enzyme N6-(lipoyl)lysine <=> [Dihydrolipoyllysine-residue (2-methylpropanoyl)transferase] S-(2-methylpropanoyl)dihydrolipoyllysine + Thiamin diphosphate (R07600, EC 1.2.4.4). Catalysed by 2-oxoisovalerate dehydrogenase E1 component subunit alpha: BckdhA; 2-oxoisovalerate dehydrogenase E1 component subunit beta: BckdhB.
- (S)-3-Methyl-2-oxopentanoic acid + Thiamin diphosphate => 2-Methyl-1-hydroxybutyl-ThPP. (S)-3-Methyl-2-oxopentanoic acid + Thiamin diphosphate <=> 2-Methyl-1-hydroxybutyl-ThPP + CO2 (R07603, EC 1.2.4.4). Catalysed by 2-oxoisovalerate dehydrogenase E1 component subunit alpha: BckdhA; 2-oxoisovalerate dehydrogenase E1 component subunit beta: BckdhB.
- Enzyme N6-(lipoyl)lysine + 2-Methyl-1-hydroxybutyl-ThPP => [Dihydrolipoyllysine-residue (2-methylpropanoyl)transferase] S-(2-methylbutanoyl)dihydrolipoyllysine + Thiamin diphosphate. 2-Methyl-1-hydroxybutyl-ThPP + Enzyme N6-(lipoyl)lysine <=> [Dihydrolipoyllysine-residue (2-methylpropanoyl)transferase] S-(2-methylbutanoyl)dihydrolipoyllysine + Thiamin diphosphate (R07604, EC 1.2.4.4). Catalysed by 2-oxoisovalerate dehydrogenase E1 component subunit alpha: BckdhA; 2-oxoisovalerate dehydrogenase E1 component subunit beta: BckdhB.
- [Dihydrolipoyllysine-residue (2-methylpropanoyl)transferase] S-(2-methylbutanoyl)dihydrolipoyllysine => (S)-2-Methylbutanoyl-CoA + Enzyme N6-(dihydrolipoyl)lysine. (S)-2-Methylbutanoyl-CoA + Enzyme N6-(dihydrolipoyl)lysine <=> CoA + [Dihydrolipoyllysine-residue (2-methylpropanoyl)transferase] S-(2-methylbutanoyl)dihydrolipoyllysine (R03174, EC 2.3.1.168). Catalysed by 2-oxoisovalerate dehydrogenase E2 component (dihydrolipoyl transacylase): 113374592, 113378731.
- (S)-2-Methylbutanoyl-CoA => 2-Methylbut-2-enoyl-CoA. (S)-2-Methylbutanoyl-CoA + Acceptor <=> 2-Methylbut-2-enoyl-CoA + Reduced acceptor (R03172, EC 1.3.8.1, 1.3.8.5, 1.3.8.7). Catalysed by butyryl-CoA dehydrogenase: 113373027, Arc42 (113377275), 113381041; acyl-CoA dehydrogenase: Mcad; short-chain 2-methylacyl-CoA dehydrogenase: 113365686, 113366333.
- 2-Methylbut-2-enoyl-CoA => (2S,3S)-3-Hydroxy-2-methylbutanoyl-CoA. (2S,3S)-3-Hydroxy-2-methylbutanoyl-CoA <=> 2-Methylbut-2-enoyl-CoA + H2O (R04204, EC 4.2.1.17). Catalysed by enoyl-CoA hydratase: Echs1 (113375696); enoyl-CoA hydratase / long-chain 3-hydroxyacyl-CoA dehydrogenase: Mtpalpha (113372732).
- (2S,3S)-3-Hydroxy-2-methylbutanoyl-CoA <=> 2-Methylacetoacetyl-CoA. (2S,3S)-3-Hydroxy-2-methylbutanoyl-CoA + NAD+ <=> 2-Methylacetoacetyl-CoA + NADH + H+ (R04203, EC 1.1.1.178, 1.1.1.35). Catalysed by 3-hydroxyacyl-CoA dehydrogenase: 113366408; 3-hydroxyacyl-CoA dehydrogenase / 3-hydroxy-2-methylbutyryl-CoA dehydrogenase: 113381984, 113382094, 113382095.
- 2-Methylacetoacetyl-CoA => Propanoyl-CoA + Acetyl-CoA. Propanoyl-CoA + Acetyl-CoA <=> CoA + 2-Methylacetoacetyl-CoA (R00927, EC 2.3.1.16). Catalysed by acetyl-CoA acyltransferase 2: yip2 (113368480); acetyl-CoA acyltransferase: 113369788, 113369961, 113371210.
- Acetyl-CoA <=> Acetoacetyl-CoA. 2 Acetyl-CoA <=> CoA + Acetoacetyl-CoA (R00238, EC 2.3.1.16, 2.3.1.9). Catalysed by acetyl-CoA C-acetyltransferase: Acat1 (113369891); acetyl-CoA acyltransferase 2: yip2; acetyl-CoA acyltransferase: 113369788, 113369961, 113371210.
- Acetyl-CoA + Acetoacetyl-CoA => (S)-3-Hydroxy-3-methylglutaryl-CoA. (S)-3-Hydroxy-3-methylglutaryl-CoA + CoA <=> Acetyl-CoA + H2O + Acetoacetyl-CoA (R01978, EC 2.3.3.10). Catalysed by hydroxymethylglutaryl-CoA synthase: 113384462, 113386972.
- [Dihydrolipoyllysine-residue (2-methylpropanoyl)transferase] S-(2-methylpropanoyl)dihydrolipoyllysine => 2-Methylpropanoyl-CoA + Enzyme N6-(dihydrolipoyl)lysine. 2-Methylpropanoyl-CoA + Enzyme N6-(dihydrolipoyl)lysine <=> CoA + [Dihydrolipoyllysine-residue (2-methylpropanoyl)transferase] S-(2-methylpropanoyl)dihydrolipoyllysine (R02662, EC 2.3.1.168). Catalysed by 2-oxoisovalerate dehydrogenase E2 component (dihydrolipoyl transacylase): 113374592, 113378731.
- 2-Methylpropanoyl-CoA => 2-Methylprop-2-enoyl-CoA. 2-Methylpropanoyl-CoA + Acceptor <=> 2-Methylprop-2-enoyl-CoA + Reduced acceptor (R02661, EC 1.3.8.1, 1.3.8.5, 1.3.8.7). Catalysed by butyryl-CoA dehydrogenase: 113373027, Arc42, 113381041; acyl-CoA dehydrogenase: Mcad; short-chain 2-methylacyl-CoA dehydrogenase: 113365686, 113366333.
- 2-Methylprop-2-enoyl-CoA => (S)-3-Hydroxyisobutyryl-CoA. 2-Methylprop-2-enoyl-CoA + H2O <=> (S)-3-Hydroxyisobutyryl-CoA (R04224, EC 4.2.1.17). Catalysed by enoyl-CoA hydratase: Echs1; enoyl-CoA hydratase / long-chain 3-hydroxyacyl-CoA dehydrogenase: Mtpalpha.
- (S)-3-Hydroxyisobutyryl-CoA => (S)-3-Hydroxyisobutyrate. (S)-3-Hydroxyisobutyryl-CoA + H2O <=> CoA + (S)-3-Hydroxyisobutyrate (R05064, EC 3.1.2.4). Catalysed by 3-hydroxyisobutyryl-CoA hydrolase: 113363219, 113363443.
- (S)-3-Hydroxyisobutyrate <=> (S)-Methylmalonate semialdehyde. (S)-3-Hydroxyisobutyrate + NAD+ <=> (S)-Methylmalonate semialdehyde + NADH + H+ (R05066, EC 1.1.1.31). Catalysed by 3-hydroxyisobutyrate/3-hydroxypropionate dehydrogenase: 113372703.
- (S)-Methylmalonate semialdehyde => Methylmalonate. (S)-Methylmalonate semialdehyde + NAD+ + H2O <=> Methylmalonate + NADH + H+ (R03869, EC 1.2.1.3). Catalysed by aldehyde dehydrogenase (NAD+): 113365506, 113374098; aldehyde dehydrogenase family 7 member A1: Aldh7A1 (113383734).
- 3-Methylcrotonyl-CoA <=> 3-Hydroxyisovaleryl-CoA. 3-Hydroxyisovaleryl-CoA <=> 3-Methylcrotonyl-CoA + H2O (R04137, EC 4.2.1.17). Catalysed by enoyl-CoA hydratase: Echs1; enoyl-CoA hydratase / long-chain 3-hydroxyacyl-CoA dehydrogenase: Mtpalpha.
- Acetoacetate <=> Acetoacetyl-CoA. Succinyl-CoA + Acetoacetate <=> Succinate + Acetoacetyl-CoA (R00410, EC 2.8.3.5). Catalysed by 3-oxoacid CoA-transferase: SCOT (113374581).
- L-Valine <=> 3-Methyl-2-oxobutanoic acid. L-Valine + 2-Oxoglutarate <=> 3-Methyl-2-oxobutanoic acid + L-Glutamate (R01214, EC 2.6.1.42). Catalysed by branched-chain amino acid aminotransferase: 113367233.
- (R)-3-Amino-2-methylpropanoate <=> 2-Methyl-3-oxopropanoate. (R)-3-Amino-2-methylpropanoate + Pyruvate <=> 2-Methyl-3-oxopropanoate + L-Alanine (R02050, EC 2.6.1.40). Catalysed by alanine-glyoxylate transaminase / (R)-3-amino-2-methylpropionate-pyruvate transaminase: 113367554, 113367556, 113367641, 113367643.
- 2-Methyl-3-oxopropanoate => Propanoyl-CoA. 2-Methyl-3-oxopropanoate + CoA + NAD+ <=> Propanoyl-CoA + CO2 + NADH + H+ (R00922, EC 1.2.1.27). Catalysed by malonate-semialdehyde dehydrogenase (acetylating) / methylmalonate-semialdehyde dehydrogenase: 113389073, 113389097.
- L-Isoleucine <=> (S)-3-Methyl-2-oxopentanoic acid. L-Isoleucine + 2-Oxoglutarate <=> (S)-3-Methyl-2-oxopentanoic acid + L-Glutamate (R02199, EC 2.6.1.42). Catalysed by branched-chain amino acid aminotransferase: 113367233.
- L-3-Aminoisobutanoate <=> (S)-Methylmalonate semialdehyde. L-3-Aminoisobutanoate + 2-Oxoglutarate <=> (S)-Methylmalonate semialdehyde + L-Glutamate (R04188, EC 2.6.1.22). Catalysed by 4-aminobutyrate aminotransferase / (S)-3-amino-2-methylpropionate transaminase: Gabat (113377314).

[Compounds on the reference map, across all species]
Acetyl-CoA; Thiamin diphosphate; Succinyl-CoA; Propanoyl-CoA; L-Leucine; 3-Methyl-2-oxobutanoic acid; Acetoacetate; L-Valine; 4-Methyl-2-oxopentanoate; Acetoacetyl-CoA; 2-Methyl-3-oxopropanoate; (S)-3-Hydroxy-3-methylglutaryl-CoA; L-Isoleucine; 2-Methylpropanoyl-CoA; (S)-3-Methyl-2-oxopentanoic acid; (S)-Methylmalonyl-CoA; (R)-3-Amino-2-methylpropanoate; (R)-Methylmalonyl-CoA; Methylmalonate; 3-Methylbutanoyl-CoA; 3-Methylcrotonyl-CoA; 3-Methylglutaconyl-CoA; L-3-Aminoisobutanoate; 2-Methylacetoacetyl-CoA; 2-Methylbut-2-enoyl-CoA; 2-Methylprop-2-enoyl-CoA; (2S,3S)-3-Hydroxy-2-methylbutanoyl-CoA; Branched chain fatty acid; 3-Hydroxyisovaleryl-CoA; (S)-3-Hydroxyisobutyryl-CoA; (S)-3-Hydroxyisobutyrate; (S)-Methylmalonate semialdehyde; Enzyme N6-(lipoyl)lysine; Enzyme N6-(dihydrolipoyl)lysine; 3-Methyl-1-hydroxybutyl-ThPP; [Dihydrolipoyllysine-residue (2-methylpropanoyl)transferase] S-(3-methylbutanoyl)dihydrolipoyllysine; 2-Methyl-1-hydroxypropyl-ThPP; [Dihydrolipoyllysine-residue (2-methylpropanoyl)transferase] S-(2-methylpropanoyl)dihydrolipoyllysine; 2-Methyl-1-hydroxybutyl-ThPP; [Dihydrolipoyllysine-residue (2-methylpropanoyl)transferase] S-(2-methylbutanoyl)dihydrolipoyllysine; (S)-2-Methylbutanoyl-CoA; 3-Hydroxyisovalerate

Name of this pathway: Valine, leucine and isoleucine degradation - Ctenocephalides felis (cat flea)
KEGG pathway cfel00280
Class: Metabolism > Amino acid metabolism

[Modules complete in this genome]
- Leucine degradation, leucine => acetoacetate + acetyl-CoA (M00036)

[Related pathways]
- Citrate cycle (TCA cycle); Pyrimidine metabolism; Valine, leucine and isoleucine biosynthesis; Propanoate metabolism; Terpenoid backbone biosynthesis
